AGORA2 Fusobacterium mortiferum ATCC 9817: genome-scale metabolic model of Fusobacterium mortiferum ATCC 9817 (version 2.01)
AGORA2 reconstructs the metabolism of human-associated microbes: drafts from KBase/ModelSEED refined with the DEMETER pipeline (Heinken et al. 2023, PMID 36658342).

The model has 1361 reactions, 1245 metabolites and 629 genes. Metabolites by compartment: cytosol 927, extracellular space 159, periplasm 159.

Subsystems (reactions, genes):
- Transport, periplasmatic: 330, 0
- Exchange/demand reaction: 178, 113
- Glycerophospholipid metabolism: 136, 15
- Fatty acid synthesis: 109, 12
- Nucleotide interconversion: 48, 25
- Lipopolysaccharide biosynthesis: 30, 21
- Vitamin B12 metabolism: 27, 26
- Glycolysis/gluconeogenesis: 26, 27
- Valine, leucine, and isoleucine metabolism: 22, 17
- Folate metabolism: 22, 14
- Pyrimidine synthesis: 22, 18
- Cell wall biosynthesis: 19, 16
- Peptide metabolism: 18, 4
- Butanoate metabolism: 17, 3
- Biotin metabolism: 17, 9
- Lysine metabolism: 15, 14
- Pyruvate metabolism: 15, 22
- NAD metabolism: 15, 14
- Pentose phosphate pathway: 15, 21
- Methionine and cysteine metabolism: 14, 16
- Aminosugar metabolism: 13, 15
- Glycine, serine, alanine, and threonine metabolism: 13, 13
- Terpenoid backbone biosynthesis: 13, 9
- Pentose and glucuronate interconversions: 12, 16
- Citric acid cycle: 11, 5
- Purine synthesis: 11, 9
- Thiamine metabolism: 11, 18
- Starch and sucrose metabolism: 11, 11
- Vitamin B2 metabolism: 11, 7
- Phenylalanine metabolism: 11, 14
- Glutamate metabolism: 10, 9
- Arginine and proline metabolism: 10, 16
- Fatty acid oxidation: 9, 5
- CoA synthesis: 9, 7
- Alanine and aspartate metabolism: 9, 16
- Pyrimidine catabolism: 9, 8
- Purine catabolism: 8, 4
- Drug metabolism: 7, 3
- Vitamin B6 metabolism: 6, 6
- Galactose metabolism: 6, 10
- Reactions with no subsystem: 5, 3
- Fructose and mannose metabolism: 5, 7
- Histidine metabolism: 5, 2
- Nucleotide salvage pathway: 4, 3
- Plant polysaccharide degradation: 4, 4
- Heme synthesis: 3, 3
- Cholesterol metabolism: 3, 2
- Glyoxylate and dicarboxylate metabolism: 3, 4
- Bile acid metabolism: 3, 0
- Propanoate metabolism: 3, 3
- Tyrosine metabolism: 2, 7
- Benzoate degradation: 2, 4
- Others: 2, 2
- Sulfur metabolism: 2, 2
- Nucleotide sugar metabolism: 2, 3
- Urea cycle: 2, 1
- Nitrogen metabolism: 2, 3
- Aminobenzoate degradation: 1, 1
- Tryptophan metabolism: 1, 1
- Glutathione metabolism: 1, 4
- Methane metabolism: 1, 3
- Heparan sulfate degradation: 1, 2
- tRNA Charging: 1, 1
- Tetrahydrobiopterin metabolism: 1, 2
- Miscellaneous: 1, 1
- Naphthalene degradation: 1, 2
- Oxidative phosphorylation: 1, 1
- Biosynthesis of siderophore group nonribosomal peptides: 1, 2
- Selenoamino acid metabolism: 1, 1
- ROS detoxification: 1, 2
- Unassigned: 1, 1

Biomass reaction biomass525: 0.0078094 acyl carrier protein + 0.092476 Peptidoglycan polymer (n subunits) + 0.50006 L-alanine + 0.0078094 S-Adenosyl-L-methionine + 0.28827 L-arginine + 0.23468 L-asparagine + 0.23468 L-aspartate + 40.1701 ATP + 0.0078094 calcium(2+) + 0.0078094 Chloride + 0.0078094 Coenzyme A + 0.0078094 Co2+ + 0.025039 core oligosaccharide lipid A + 0.12988 CTP + 0.0078094 Cu2+ + 0.08898 L-cysteine + 0.011747 dATP + 0.011747 dCTP + 0.011747 dGTP + DNA replication + 0.02504 dTDP-L-rhamnose + 0.011747 dTTP + 0.0078094 Flavin adenine dinucleotide oxidized + 0.0078094 Fe2+ + 0.0078094 Fe3+ + 0.25601 L-glutamine + 0.25601 L-glutamate + 0.5958 Glycine + 0.2091 GTP + 34.7965 Water + 0.092623 L-histidine + 0.28255 L-isoleucine + 0.0078094 potassium + 0.02504 KDO(2)-lipid IV(A) with laurate + 0.43866 L-leucine + 0.33355 L-lysine + 0.14934 L-methionine + 0.0078094 magnesium + 0.0078094 Mn2+ + 0.0078094 Nicotinamide adenine dinucleotide + 0.0078094 Nicotinamide adenine dinucleotide phosphate + 0.18056 L-phenylalanine + 0.21543 L-proline + Protein biosynthesis + 0.0078094 Pyridoxal 5-phosphate + 0.0078094 Riboflavin + RNA transcription + 0.2097 L-serine + 0.0078094 sulfate + 0.24665 L-threonine + 0.055157 L-tryptophan + 0.13425 L-tyrosine + 0.092476 Undecaprenyl diphosphate + 0.14027 UTP + 0.4116 L-valine + 0.0078094 Zinc => 0.092476 Peptidoglycan polymer (n-1 subunits) + 40 ADP + 0.0078094 apoprotein + Produced biomass + 40 proton + 39.9922 hydrogenphosphate + 0.6024 Diphosphate